One subsystem of Path2Models BMID000000141856, a genome-scale metabolic model of Brachypodium distachyon: 3 reactions and 9 genes.
The model assigns no subsystems; reactions are grouped by the KEGG pathway of their KEGG reaction, so a group may be only a fragment of its pathway. Arrows are two-way because the pipeline did not curate directions.

1. L-Glutamine amidohydrolase, EC 1.4.1.13, 1.4.7.1, 3.5.1.2, 3.5.1.38, 4.3.3.6, 6.3.5.4, 6.3.5.5
   H2O + L-glutamine zwitterion <-> NH4(+) + L-glutamate  (intracellular)
   Genes: LOC100824429 or LOC100837122 or LOC100842712 or LOC100845598
   KEGG R00256

2. L-glutamate:NAD+ oxidoreductase (deaminating), EC 1.4.1.2, 1.4.1.3, 1.4.1.4
   H2O + NAD(+) + L-glutamate <-> H(+) + NADH(2-) + NH4(+) + 2-oxoglutarate  (intracellular)
   Genes: LOC100828452 or LOC100831066 or LOC100833076 or LOC100831644 or LOC100832857
   KEGG R00243

3. L-Glutamate:NADP+ oxidoreductase (deaminating), EC 1.4.1.13, 1.4.1.2, 1.4.1.3, 1.4.1.4
   H2O + NADP(+) + L-glutamate <-> H(+) + NH4(+) + 2-oxoglutarate + NADPH  (intracellular)
   Genes: LOC100828452 or LOC100831066 or LOC100833076 or LOC100831644 or LOC100832857
   KEGG R00248

Genes: LOC100828452, LOC100831066, LOC100833076, LOC100831644, LOC100832857, LOC100824429, LOC100837122, LOC100842712, LOC100845598

Subsystem: D-Glutamine and D-glutamate metabolism